L-threonine biosynthesis in Qipengyuania soli

Class: Amino-acid biosynthesis. Proteins placed by automatic annotation (unreviewed entries).

Sub-pathway: L-threonine from L-aspartate
Step 1 of 5: aspartate kinase (EC 2.7.2.4). Genes: IRL76_11315 (A0A7S8IWC0)
  L-aspartate + ATP = 4-phospho-L-aspartate + ADP [RHEA:23776]
Step 2 of 5: aspartate-semialdehyde dehydrogenase (EC 1.2.1.11). Genes: asd (IRL76_06920, A0A7S8IVS4)
  L-aspartate 4-semialdehyde + phosphate + NADP(+) = 4-phospho-L-aspartate + NADPH + H(+) [RHEA:24284]
Step 4 of 5: homoserine kinase (EC 2.7.1.39). Genes: thrB (IRL76_01880, A0A7S8F2L2)
  L-homoserine + ATP = O-phospho-L-homoserine + ADP + H(+) [RHEA:13985]
Step 5 of 5: threonine synthase (EC 4.2.3.1). Genes: IRL76_03235 (A0A7S8F5M9)
  O-phospho-L-homoserine + H2O = L-threonine + phosphate [RHEA:10840]

Not placed at a step:
Other members. Genes: IRL76_12195 (A0A7S8F3L3)
